CASP1: predicted functional interactions
Reactome functional interaction network. Organism: Homo sapiens.

CASP1 has a predicted functional interaction (classifier score) with CARD16 (0.95), CARD17P (0.88), CASP10 (0.88), NOD2 (0.94), SYK (0.92).